modelBC (27410/27410-2020-group-project-group-7_vibrio-natriegens): Folate Metabolism
Organism: Vibrio natriegens NBRC 15636 = ATCC 14048 = DSM 759
11 reactions and 14 genes.
The model file names no subsystems; reactions are grouped by the subsystem or pathway that their identifiers have in BiGG, VMH, KEGG or MetaCyc, so a group may be only a fragment of its pathway.

- 2-Amino-4-hydroxy-6-(erythro-1,2,3-trihydroxypropyl)dihydropteridine triphosphate + 3 H2O => Dihydroneopterin + 2 H+ + 3 Phosphate in the cytosol. Alkaline phosphatase  Dihydroneopterin (EC 3.1.3.1), encoded by WP_020334555.1.
- Glycolaldehyde + H2O + NAD+ => Glycolate + 2 H+ + NADH in the cytosol. Glycolaldehyde dehydrogenase (EC 1.2.1.21), encoded by WP_020335441.1.
- 5-Formyltetrahydrofolate + H+ => H2O + 5,10-Methenyltetrahydrofolate in the cytosol. Aminomethyltransferase (EC 2.1.2.10), encoded by WP_020333987.1.
- H2O + 5,10-Methenyltetrahydrofolate <=> 10-Formyltetrahydrofolate + H+ in the cytosol. Methenyltetrahydrofolate cyclohydrolase (EC 3.5.4.9), encoded by WP_014231181.1 or WP_020334925.1.
- 10-Formyltetrahydrofolate + H2O => Formate + H+ + 5,6,7,8-Tetrahydrofolate in the cytosol. Formyltetrahydrofolate deformylase (EC 3.5.1.10), encoded by WP_014231166.1 or WP_020335221.1.
- ATP + Formate + 5,6,7,8-Tetrahydrofolate => 10-Formyltetrahydrofolate + ADP + Phosphate in the cytosol. Formate-tetrahydrofolate ligase (EC 6.3.4.3), encoded by WP_020334925.1.
- Glycine + NAD+ + 5,6,7,8-Tetrahydrofolate => CO2 + 5,10-Methylenetetrahydrofolate + NADH + Ammonium in the cytosol. Glycine Cleavage System (EC 2.1.2.10), encoded by WP_020334947.1 or WP_020336079.1 or (WP_014232944.1 and WP_014234303.1 and WP_020334947.1) or (WP_014234303.1 and WP_020334947.1 and WP_020336079.1) or (WP_020334943.1 and WP_020334947.1 and WP_020336079.1).
- 5,10-Methylenetetrahydrofolate + NADP+ <=> 5,10-Methenyltetrahydrofolate + NADPH in the cytosol. Methylenetetrahydrofolate dehydrogenase (NADP) (EC 1.5.1.5), encoded by WP_014231181.1 or WP_020334925.1.
- H2O + 5,10-Methenyltetrahydrofolate => 5-Formyltetrahydrofolate + H+ in the cytosol. Tetrahydrofolate aminomethyltransferase (EC 2.1.2.10), encoded by WP_020333718.1.
- 2 H+ + 5,10-Methylenetetrahydrofolate + NADH => 5-Methyltetrahydrofolate + NAD+ in the cytosol. 5,10-methylenetetrahydrofolate reductase (NADH) (EC 1.5.1.20), encoded by WP_014233163.1.
- H+ + 5,10-Methylenetetrahydrofolate + NADH => 5-Methyltetrahydrofolate + NAD+ in the cytosol. 5,10-methylenetetrahydrofolate reductase (NADH) (EC 1.5.1.20), encoded by WP_014233163.1.

Genes: WP_020334555.1, WP_020333987.1, WP_014231166.1, WP_020335221.1, WP_020334925.1, WP_020335441.1, WP_020334947.1, WP_020336079.1, WP_014232944.1, WP_014234303.1, WP_020334943.1, WP_014231181.1, WP_014233163.1, WP_020333718.1